Organism: Olea europaea
Source: MapMan bin assignment (PLAZA 5.0)

Ribosome biogenesis (454):
Oeu027831.1, Oeu030356.2, Oeu015417.1, Oeu018008.1, Oeu028138.2, Oeu041990.1, Oeu048318.2, Oeu018423.1, Oeu035243.1, Oeu005909.2, Oeu014436.1, Oeu058227.1, Oeu044701.1, Oeu024418.2, Oeu056129.3, Oeu021655.1, Oeu021368.1, Oeu046384.1, Oeu048766.1, Oeu062732.1, Oeu060527.1, Oeu023234.1, Oeu055225.1, Oeu041718.1, Oeu028550.1,
Oeu007069.1, Oeu055119.1, Oeu022376.1, Oeu063767.1, Oeu037383.1, Oeu005018.3, Oeu057584.1, Oeu039501.1, Oeu061664.1, Oeu041993.1, Oeu001771.1, Oeu051609.1, Oeu053518.1, Oeu060950.1, Oeu055874.1, Oeu012681.1, Oeu005664.1, Oeu000551.1, Oeu061379.1, Oeu044408.1, Oeu064534.1, Oeu057844.1, Oeu037230.1, Oeu033984.1, Oeu021467.1,
Oeu016123.1, Oeu019344.1, Oeu048929.1, Oeu018570.1, Oeu013841.1, Oeu028417.1, Oeu006729.1, Oeu043337.1, Oeu025734.3, Oeu037490.1, Oeu011058.1, Oeu034902.1, Oeu029106.1, Oeu010867.1, Oeu003649.1, Oeu026182.1, Oeu061473.1, Oeu049285.1, Oeu010915.1, Oeu050725.1, Oeu012737.1, Oeu064656.1, Oeu019922.1, Oeu008341.1, Oeu063861.1,
Oeu042953.1, Oeu028074.1, Oeu059908.1, Oeu055386.1, Oeu019681.1, Oeu017108.1, Oeu027035.1, Oeu060729.1, Oeu058313.1, Oeu048622.3, Oeu012425.1, Oeu028075.1, Oeu010245.1, Oeu044876.2, Oeu028595.1, Oeu022212.1, Oeu044830.1, Oeu028301.2, Oeu017746.1, Oeu058558.1, Oeu044748.1, Oeu047969.1, Oeu025667.1, Oeu035438.1, Oeu016731.1,
Oeu017263.1, Oeu034441.1, Oeu000383.1, Oeu011377.2, Oeu063744.1, Oeu025511.1, Oeu046733.1, Oeu051050.1, Oeu045766.1, Oeu018221.1, Oeu049525.1, Oeu023270.1, Oeu058723.1, Oeu055440.1, Oeu019015.1, Oeu046802.1, Oeu027399.3, Oeu061651.1, Oeu058903.1, Oeu039454.1, Oeu012409.1, Oeu011458.1, Oeu023355.1, Oeu042443.1, Oeu027749.1,
Oeu030391.1, Oeu013624.1, Oeu033402.1, Oeu017745.1, Oeu049683.1, Oeu044958.1, Oeu048426.1, Oeu035349.1, Oeu038992.1, Oeu029601.1, Oeu030918.2, Oeu003685.1, Oeu017054.1, Oeu001837.1, Oeu016404.1, Oeu028900.1, Oeu012024.2, Oeu035720.1, Oeu061765.1, Oeu059357.1, Oeu029650.1, Oeu005500.1, Oeu040539.1, Oeu000974.1, Oeu051478.1,
Oeu001801.1, Oeu058274.1, Oeu064694.1, Oeu034851.1, Oeu037462.1, Oeu014279.1, Oeu045906.1, Oeu055207.1, Oeu027830.1, Oeu035546.1, Oeu013317.1, Oeu029542.1, Oeu041676.1, Oeu046671.2, Oeu004112.1, Oeu001943.1, Oeu050697.1, Oeu002392.1, Oeu057080.2, Oeu054880.1, Oeu058266.1, Oeu058229.1, Oeu049196.1, Oeu015408.1, Oeu044703.1,
Oeu046197.1, Oeu032743.1, Oeu060082.1, Oeu015951.1, Oeu041362.1, Oeu059399.1, Oeu002440.1, Oeu025828.1, Oeu039379.1, Oeu036929.3, Oeu008111.1, Oeu047906.1, Oeu058822.1, Oeu019965.1, Oeu053086.3, Oeu045664.1, Oeu010761.1, Oeu002375.1, Oeu015632.1, Oeu020744.1, Oeu022368.1, Oeu059999.1, Oeu004101.1, Oeu062205.1, Oeu017667.4,
Oeu014982.1, Oeu035726.1, Oeu052287.2, Oeu060124.1, Oeu055414.1, Oeu007058.1, Oeu006429.1, Oeu033352.3, Oeu022684.1, Oeu055437.1, Oeu027297.1, Oeu026272.1, Oeu006359.1, Oeu054319.1, Oeu046719.1, Oeu010382.1, Oeu063394.1, Oeu037381.1, Oeu019958.1, Oeu046991.1, Oeu000538.1, Oeu048599.1, Oeu037537.3, Oeu002185.2, Oeu056529.1,
Oeu031815.1, Oeu049600.1, Oeu010006.1, Oeu033365.1, Oeu008124.1, Oeu045226.1, Oeu027337.1, Oeu027322.1, Oeu058434.1, Oeu050709.1, Oeu059360.1, Oeu006579.1, Oeu018053.1, Oeu040383.1, Oeu002521.1, Oeu043307.2, Oeu035552.1, Oeu038750.2, Oeu051473.1, Oeu049805.1, Oeu047555.1, Oeu045826.1, Oeu062244.1, Oeu023227.1, Oeu026775.1,
Oeu038397.1, Oeu021480.1, Oeu061218.1, Oeu056303.1, Oeu059989.1, Oeu001353.1, Oeu030450.1, Oeu025445.1, Oeu014413.1, Oeu009880.1, Oeu060859.1, Oeu058919.3, Oeu001824.1, Oeu036514.1, Oeu002165.1, Oeu062202.1, Oeu038114.2, Oeu017508.1, Oeu052810.1, Oeu038783.2, Oeu037920.1, Oeu038311.1, Oeu005976.1, Oeu028073.1, Oeu058242.1,
Oeu041490.2, Oeu004920.1, Oeu019000.3, Oeu039208.2, Oeu023485.1, Oeu017383.1, Oeu033774.1, Oeu000864.1, Oeu028178.2, Oeu031252.2, Oeu057078.1, Oeu015976.2, Oeu020263.1, Oeu029330.1, Oeu041715.2, Oeu043360.1, Oeu052816.1, Oeu028392.1, Oeu040342.1, Oeu013577.1, Oeu018841.2, Oeu064399.1, Oeu021718.1, Oeu019509.2, Oeu042664.1,
Oeu035146.1, Oeu023478.1, Oeu019620.1, Oeu044215.1, Oeu014578.2, Oeu040743.1, Oeu005023.1, Oeu039559.2, Oeu048683.1, Oeu051771.1, Oeu023228.1, Oeu032105.1, Oeu020249.1, Oeu037028.1, Oeu041719.1, Oeu026055.1, Oeu028432.1, Oeu008430.1, Oeu058963.1, Oeu059975.1, Oeu062520.1, Oeu036015.1, Oeu045064.1, Oeu017688.1, Oeu064621.1,
Oeu012568.1, Oeu034279.1, Oeu028103.1, Oeu031826.2, Oeu040335.1, Oeu017404.1, Oeu059364.1, Oeu003861.1, Oeu031483.1, Oeu054111.1, Oeu020911.1, Oeu025736.1, Oeu014954.1, Oeu008869.1, Oeu054008.1, Oeu010894.1, Oeu017201.1, Oeu031155.1, Oeu008790.1, Oeu051991.1, Oeu011677.2, Oeu061059.1, Oeu055601.1, Oeu023712.1, Oeu002582.1,
Oeu036976.1, Oeu053390.1, Oeu030553.1, Oeu045779.1, Oeu019920.1, Oeu063947.1, Oeu003729.1, Oeu034309.1, Oeu038947.1, Oeu035140.1, Oeu028294.1, Oeu004985.1, Oeu027908.2, Oeu024024.1, Oeu049654.1, Oeu013159.1, Oeu025213.1, Oeu004111.1, Oeu035279.1, Oeu045393.1, Oeu043479.1, Oeu001556.2, Oeu061041.3, Oeu014509.1, Oeu013078.1,
Oeu061024.1, Oeu010191.1, Oeu019869.1, Oeu005478.2, Oeu002579.1, Oeu061058.1, Oeu040282.1, Oeu042814.1, Oeu039944.3, Oeu010351.1, Oeu039213.1, Oeu006663.1, Oeu056582.1, Oeu006732.1, Oeu052121.2, Oeu039656.1, Oeu036981.1, Oeu019179.1, Oeu057340.1, Oeu047314.3, Oeu056451.1, Oeu056272.1, Oeu005421.1, Oeu060262.1, Oeu027977.1,
Oeu043740.2, Oeu031797.1, Oeu056005.1, Oeu018922.1, Oeu048129.1, Oeu013904.1, Oeu038310.1, Oeu045923.1, Oeu007298.1, Oeu037983.1, Oeu005790.1, Oeu033503.1, Oeu030788.1, Oeu000195.1, Oeu028168.1, Oeu005440.1, Oeu034147.1, Oeu033412.2, Oeu028177.1, Oeu005349.1, Oeu026845.1, Oeu018734.1, Oeu024397.1, Oeu037461.1, Oeu046682.2,
Oeu015429.1, Oeu007065.1, Oeu035244.1, Oeu034549.1, Oeu039418.1, Oeu006537.1, Oeu026186.1, Oeu003765.1, Oeu060127.1, Oeu032101.1, Oeu044449.2, Oeu027832.1, Oeu013725.1, Oeu027988.1, Oeu027871.1, Oeu015707.1, Oeu017362.1, Oeu044303.1, Oeu017705.2, Oeu018172.1, Oeu047647.1, Oeu011463.1, Oeu062267.1, Oeu003687.2, Oeu014244.3,
Oeu039676.1, Oeu005594.1, Oeu038086.1, Oeu015565.1

Aminoacyl-tRNA synthetase activities (68):
Oeu057294.1 Oeu057737.1 Oeu001345.1 Oeu057846.1 Oeu006965.1 Oeu059498.1 Oeu038081.1 Oeu064362.2 Oeu016867.2 Oeu049043.1 Oeu041057.1 Oeu055765.1 Oeu025915.1 Oeu015994.1 Oeu006734.3 Oeu022552.3 Oeu018076.1 Oeu061455.1 Oeu059392.1 Oeu043455.1 Oeu062773.1 Oeu054157.1 Oeu028097.1 Oeu006114.1 Oeu002335.1
Oeu003637.1 Oeu015296.1 Oeu028987.2 Oeu007521.3 Oeu000053.1 Oeu028438.1 Oeu037299.1 Oeu004354.1 Oeu008907.1 Oeu040201.1 Oeu033106.1 Oeu045369.1 Oeu019276.1 Oeu054996.3 Oeu015342.1 Oeu022974.1 Oeu041647.1 Oeu018200.1 Oeu056055.1 Oeu014115.1 Oeu004752.1 Oeu054416.1 Oeu021466.2 Oeu059655.1 Oeu000333.1
Oeu036211.1 Oeu015074.1 Oeu009877.1 Oeu044972.2 Oeu034223.3 Oeu061694.1 Oeu043187.1 Oeu051199.1 Oeu059403.2 Oeu028126.2 Oeu011793.1 Oeu046641.1 Oeu026467.1 Oeu037756.2 Oeu022370.1 Oeu051849.1 Oeu032122.1 Oeu004131.1

MRNA quality control (50):
Oeu017963.1, Oeu030870.1, Oeu056804.1, Oeu022965.1, Oeu043806.1, Oeu050029.1, Oeu050026.1, Oeu000441.3, Oeu001483.1, Oeu019051.3, Oeu057789.1, Oeu060384.1, Oeu003828.2, Oeu035506.5, Oeu055056.1, Oeu043625.3, Oeu063973.3, Oeu053049.1, Oeu026060.1, Oeu026061.1, Oeu035282.1, Oeu039589.1, Oeu045272.1, Oeu003493.1, Oeu040742.1,
Oeu024564.1, Oeu046442.1, Oeu045913.1, Oeu014373.1, Oeu050661.1, Oeu041169.1, Oeu008360.1, Oeu012743.2, Oeu000199.1, Oeu039350.3, Oeu033837.1, Oeu052006.1, Oeu063780.1, Oeu052532.1, Oeu033489.1, Oeu008877.2, Oeu024064.1, Oeu055052.1, Oeu057790.3, Oeu039253.1, Oeu045271.1, Oeu032684.1, Oeu053892.1, Oeu002183.3, Oeu033264.1

Translation initiation (95):
Oeu011389.3, Oeu028241.1, Oeu053940.1, Oeu023982.1, Oeu027298.1, Oeu037423.1, Oeu062610.2, Oeu021410.1, Oeu007668.3, Oeu012436.2, Oeu030026.1, Oeu004418.1, Oeu016416.2, Oeu004923.1, Oeu044850.1, Oeu028242.1, Oeu007832.1, Oeu010385.1, Oeu031868.1, Oeu034474.1, Oeu043808.1, Oeu063665.1, Oeu046831.1, Oeu002291.1, Oeu042766.1,
Oeu037396.1, Oeu012952.1, Oeu038001.1, Oeu046070.1, Oeu017482.1, Oeu027569.1, Oeu052211.1, Oeu004635.1, Oeu059773.2, Oeu063664.1, Oeu043695.1, Oeu005451.1, Oeu049328.2, Oeu040945.1, Oeu061572.1, Oeu007578.1, Oeu046740.1, Oeu004181.1, Oeu018167.1, Oeu036723.4, Oeu005524.2, Oeu062047.1, Oeu006406.2, Oeu056655.2, Oeu063663.1,
Oeu015474.1, Oeu012190.1, Oeu055042.1, Oeu029359.1, Oeu033431.1, Oeu004180.1, Oeu037350.1, Oeu041808.1, Oeu045248.1, Oeu036576.1, Oeu046890.2, Oeu036171.1, Oeu028628.1, Oeu012021.1, Oeu007070.2, Oeu024396.1, Oeu009814.1, Oeu002888.1, Oeu013440.1, Oeu028497.4, Oeu061594.1, Oeu000276.3, Oeu052209.1, Oeu038136.2, Oeu012019.1,
Oeu006748.1, Oeu049216.1, Oeu026483.1, Oeu020813.1, Oeu040561.1, Oeu049991.1, Oeu052213.1, Oeu025950.1, Oeu034852.1, Oeu015685.1, Oeu039013.1, Oeu007112.1, Oeu035684.1, Oeu035683.2, Oeu062697.1, Oeu038230.1, Oeu023923.1, Oeu025116.2, Oeu032061.2, Oeu049962.1

Translation elongation (38):
Oeu003995.1, Oeu035656.1, Oeu005904.1, Oeu041238.1, Oeu063074.1, Oeu030655.1, Oeu031811.2, Oeu011560.1, Oeu002418.1, Oeu001948.1, Oeu026463.1, Oeu006006.2, Oeu021092.2, Oeu016758.1, Oeu055090.2, Oeu011541.1, Oeu048222.1, Oeu020876.1, Oeu031945.1, Oeu063624.1, Oeu052128.1, Oeu059104.1, Oeu016862.1, Oeu025823.1, Oeu041828.1,
Oeu017739.1, Oeu031698.1, Oeu058648.1, Oeu050460.1, Oeu024700.1, Oeu023488.1, Oeu051999.1, Oeu046987.1, Oeu007243.1, Oeu039057.1, Oeu023489.1, Oeu057652.1, Oeu026323.1

Translation termination (2):
Oeu033615.1, Oeu036052.1

Organelle machinery (160):
Oeu000401.1 Oeu000434.1 Oeu001090.1 Oeu001432.1 Oeu001438.1 Oeu002030.1 Oeu002170.1 Oeu002824.1 Oeu003182.1 Oeu003405.1 Oeu004004.1 Oeu005105.1 Oeu005371.1 Oeu006131.1 Oeu006134.1 Oeu007732.1 Oeu008165.1 Oeu008301.1 Oeu008630.1 Oeu009873.3 Oeu010028.4 Oeu010169.1 Oeu010173.1 Oeu010284.1 Oeu011169.1
Oeu011174.1 Oeu011490.1 Oeu011754.1 Oeu011770.1 Oeu011963.1 Oeu011964.1 Oeu012435.1 Oeu012709.1 Oeu012806.1 Oeu012824.1 Oeu013122.1 Oeu013683.1 Oeu013953.1 Oeu014862.1 Oeu015180.1 Oeu015514.1 Oeu017034.2 Oeu017222.1 Oeu017240.1 Oeu017325.1 Oeu018077.1 Oeu018233.1 Oeu020171.1 Oeu020677.1 Oeu022025.1
Oeu022067.1 Oeu022599.1 Oeu023007.1 Oeu023312.1 Oeu023454.1 Oeu023704.1 Oeu023826.3 Oeu024066.2 Oeu024080.1 Oeu024717.1 Oeu025646.1 Oeu026327.1 Oeu026334.1 Oeu026523.1 Oeu027379.3 Oeu028499.1 Oeu028599.1 Oeu028769.1 Oeu028770.1 Oeu028775.1 Oeu028785.1 Oeu029361.1 Oeu029910.1 Oeu030031.1 Oeu030807.1
Oeu031567.1 Oeu032424.1 Oeu032532.1 Oeu033499.2 Oeu033500.1 Oeu033507.1 Oeu033800.1 Oeu033890.1 Oeu035209.1 Oeu035211.1 Oeu036198.1 Oeu036566.1 Oeu036879.1 Oeu036964.1 Oeu037051.1 Oeu037306.1 Oeu037371.1 Oeu037564.1 Oeu037798.1 Oeu038072.1 Oeu038564.1 Oeu038963.1 Oeu038989.2 Oeu039080.1 Oeu039616.1
Oeu040095.1 Oeu040255.1 Oeu040256.1 Oeu040774.1 Oeu040866.1 Oeu041040.1 Oeu041103.1 Oeu042402.1 Oeu043040.1 Oeu044201.1 Oeu044613.1 Oeu044803.1 Oeu045518.2 Oeu045731.1 Oeu046110.1 Oeu047335.1 Oeu047543.1 Oeu047679.1 Oeu047769.1 Oeu048745.1 Oeu049351.1 Oeu050369.1 Oeu051088.1 Oeu052155.2 Oeu052452.1
Oeu053408.1 Oeu053978.1 Oeu054265.1 Oeu054302.1 Oeu054338.1 Oeu054688.1 Oeu054715.1 Oeu054717.1 Oeu054718.1 Oeu055111.1 Oeu055572.1 Oeu056050.1 Oeu056607.1 Oeu057089.1 Oeu057575.1 Oeu057982.1 Oeu058352.1 Oeu058366.1 Oeu058458.1 Oeu058940.1 Oeu059405.1 Oeu059435.1 Oeu060218.1 Oeu060398.1 Oeu060721.2
Oeu060722.1 Oeu060995.2 Oeu061337.1 Oeu061508.1 Oeu062830.1 Oeu062831.1 Oeu062838.1 Oeu062844.1 Oeu063215.2 Oeu064304.2

MapMan bin: Protein biosynthesis
Identifier: 17
Child terms with annotated genes: Protein biosynthesis > ribosome biogenesis (454); Protein biosynthesis > aminoacyl-tRNA synthetase activities (68); Protein biosynthesis > mRNA quality control (50); Protein biosynthesis > translation initiation (95); Protein biosynthesis > translation elongation (38); Protein biosynthesis > translation termination (2); Protein biosynthesis > organelle machinery (160)
